Organism: Erysipelothrix inopinata. Proteins placed by automatic annotation (unreviewed entries).

Sub-pathway: GMP from XMP (L-Gln route)
Step 1 of 1: GMP synthase (glutamine-hydrolyzing) (EC 6.3.5.2). Genes: guaA (H9L01_05150, A0A7G9S1M1)
  XMP + L-glutamine + ATP + H2O = GMP + L-glutamate + AMP + diphosphate + 2 H(+) [RHEA:11680]

Not placed at a step:
Other members. Genes: guaA (H9L01_04960, A0A7G9S1I3)

Pathway: GMP biosynthesis (purine metabolism) in Erysipelothrix inopinata.
